Pyrimidine degradation in Salinibaculum sp. KK48

Genome GCF_030505615.1 (Euryarchaeota); 5 of 7 orthologous groups present.

- SsuD, Pyrimidine monooxygenase RutA (COG2141; EC 1.14.99.46): QYL91_RS05545 (WP_302082386.1, 325 aa), QYL91_RS06395 (WP_302082547.1, 325 aa), QYL91_RS06690 (WP_302082603.1, 333 aa), QYL91_RS14630 (WP_302081230.1, 342 aa), QYL91_RS14775 (WP_302081257.1, 335 aa)
- PncA, Ureidoacrylate amidohydrolase (COG1335; EC 3.5.1.110): QYL91_RS03085 (WP_302081920.1, 190 aa)
- RidA, Enamine deaminase RidA (COG0251; EC 3.5.99.10): QYL91_RS04645 (WP_302082211.1, 126 aa), QYL91_RS06660 (WP_302082597.1, 131 aa)
- YdfG, 3-hydroxy acid dehydrogenase (COG4221; 1.1.1.298;EC 1.1.1.381): QYL91_RS03275 (WP_302081955.1, 247 aa), QYL91_RS12475 (WP_302080826.1, 239 aa)
- RutF, NADH-flavin reductase (COG1853; EC 1.5.1.42): QYL91_RS02675 (WP_302081841.1, 220 aa)
Not found in this genome: NfnB (COG0778), UraA (COG2233)
